Pathway: Fatty acid biosynthesis - Felis catus (domestic cat)
KEGG pathway fca00061
Organism: Felis catus (domestic cat) (Eukaryotes > Animals > Mammals > Carnivora)
Genes are placed on KEGG's reference pathway by orthology. The organism may not use every step.
Class: Metabolism > Lipid metabolism

[Fatty acid biosynthesis, elongation (module M00083, complete in this genome)]
Step 1: Acetyl-[acyl-carrier protein] + Malonyl-[acyl-carrier protein] => Acetoacetyl-[acp]. Acetyl-[acyl-carrier protein] + Malonyl-[acyl-carrier protein] <=> Acetoacetyl-[acp] + CO2 + Acyl-carrier protein (R04355, EC 2.3.1.179, 2.3.1.85). Catalysed by fatty acid synthase, animal type: FASN (100270775); 3-oxoacyl-[acyl-carrier-protein] synthase II: OXSM (101089208).
Step 2: Acetoacetyl-[acp] <=> (3R)-3-Hydroxybutanoyl-[acyl-carrier protein]. (3R)-3-Hydroxybutanoyl-[acyl-carrier protein] + NADP+ <=> Acetoacetyl-[acp] + NADPH + H+ (R04533, EC 2.3.1.85, 1.1.1.-). Catalysed by fatty acid synthase, animal type: FASN; carbonyl reductase 4 / 3-oxoacyl-[acyl-carrier protein] reductase beta subunit: CBR4 (101094263).
Step 3: (3R)-3-Hydroxybutanoyl-[acyl-carrier protein] <=> But-2-enoyl-[acyl-carrier protein]. (3R)-3-Hydroxybutanoyl-[acyl-carrier protein] <=> But-2-enoyl-[acyl-carrier protein] + H2O (R04428, EC 2.3.1.85, 4.2.1.-). Catalysed by fatty acid synthase, animal type: FASN; 3-hydroxyacyl-thioester dehydratase, animal type: HTD2 (111559427).
Step 4: But-2-enoyl-[acyl-carrier protein] <=> Butyryl-[acp]. Butyryl-[acp] + NADP+ <=> But-2-enoyl-[acyl-carrier protein] + NADPH + H+ (R04430, EC 2.3.1.85, 1.3.1.-). Catalysed by fatty acid synthase, animal type: FASN; mitochondrial enoyl-[acyl-carrier protein] reductase / trans-2-enoyl-CoA reductase: MECR (101092129).
Step 5: Butyryl-[acp] + Malonyl-[acyl-carrier protein] => 3-Oxohexanoyl-[acp]. Butyryl-[acp] + Malonyl-[acyl-carrier protein] <=> 3-Oxohexanoyl-[acp] + CO2 + Acyl-carrier protein (R04952, EC 2.3.1.179, 2.3.1.85). Catalysed by fatty acid synthase, animal type: FASN; 3-oxoacyl-[acyl-carrier-protein] synthase II: OXSM.
Step 6: 3-Oxohexanoyl-[acp] <=> (3R)-3-Hydroxyhexanoyl-[acyl-carrier protein]. (3R)-3-Hydroxyhexanoyl-[acyl-carrier protein] + NADP+ <=> 3-Oxohexanoyl-[acp] + NADPH + H+ (R04953, EC 2.3.1.85, 1.1.1.-). Catalysed by fatty acid synthase, animal type: FASN; carbonyl reductase 4 / 3-oxoacyl-[acyl-carrier protein] reductase beta subunit: CBR4.
Step 7: (3R)-3-Hydroxyhexanoyl-[acyl-carrier protein] <=> trans-Hex-2-enoyl-[acp]. (3R)-3-Hydroxyhexanoyl-[acyl-carrier protein] <=> trans-Hex-2-enoyl-[acp] + H2O (R04954, EC 2.3.1.85, 4.2.1.-). Catalysed by fatty acid synthase, animal type: FASN; 3-hydroxyacyl-thioester dehydratase, animal type: HTD2.
Step 8: trans-Hex-2-enoyl-[acp] <=> Hexanoyl-[acp]. Hexanoyl-[acp] + NADP+ <=> trans-Hex-2-enoyl-[acp] + NADPH + H+ (R04956, EC 2.3.1.85, 1.3.1.-). Catalysed by fatty acid synthase, animal type: FASN; mitochondrial enoyl-[acyl-carrier protein] reductase / trans-2-enoyl-CoA reductase: MECR.
Step 9: Hexanoyl-[acp] + Malonyl-[acyl-carrier protein] => 3-Oxooctanoyl-[acp]. Hexanoyl-[acp] + Malonyl-[acyl-carrier protein] <=> 3-Oxooctanoyl-[acp] + CO2 + Acyl-carrier protein (R04957, EC 2.3.1.179, 2.3.1.85). Catalysed by fatty acid synthase, animal type: FASN; 3-oxoacyl-[acyl-carrier-protein] synthase II: OXSM.
Step 10: 3-Oxooctanoyl-[acp] <=> (3R)-3-Hydroxyoctanoyl-[acyl-carrier protein]. (3R)-3-Hydroxyoctanoyl-[acyl-carrier protein] + NADP+ <=> 3-Oxooctanoyl-[acp] + NADPH + H+ (R04536, EC 2.3.1.85, 1.1.1.-). Catalysed by fatty acid synthase, animal type: FASN; carbonyl reductase 4 / 3-oxoacyl-[acyl-carrier protein] reductase beta subunit: CBR4.
Step 11: (3R)-3-Hydroxyoctanoyl-[acyl-carrier protein] <=> trans-Oct-2-enoyl-[acp]. (3R)-3-Hydroxyoctanoyl-[acyl-carrier protein] <=> trans-Oct-2-enoyl-[acp] + H2O (R04537, EC 2.3.1.85, 4.2.1.-). Catalysed by fatty acid synthase, animal type: FASN; 3-hydroxyacyl-thioester dehydratase, animal type: HTD2.
Step 12: trans-Oct-2-enoyl-[acp] <=> Octanoyl-[acp]. Octanoyl-[acp] + NADP+ <=> trans-Oct-2-enoyl-[acp] + NADPH + H+ (R04959, EC 2.3.1.85, 1.3.1.-). Catalysed by fatty acid synthase, animal type: FASN; mitochondrial enoyl-[acyl-carrier protein] reductase / trans-2-enoyl-CoA reductase: MECR.
Step 13: Octanoyl-[acp] + Malonyl-[acyl-carrier protein] => 3-Oxodecanoyl-[acp]. Octanoyl-[acp] + Malonyl-[acyl-carrier protein] <=> 3-Oxodecanoyl-[acp] + CO2 + Acyl-carrier protein (R04960, EC 2.3.1.179, 2.3.1.85). Catalysed by fatty acid synthase, animal type: FASN; 3-oxoacyl-[acyl-carrier-protein] synthase II: OXSM.
Step 14: 3-Oxodecanoyl-[acp] <=> (3R)-3-Hydroxydecanoyl-[acyl-carrier protein]. (3R)-3-Hydroxydecanoyl-[acyl-carrier protein] + NADP+ <=> 3-Oxodecanoyl-[acp] + NADPH (R04534, EC 2.3.1.85, 1.1.1.-). Catalysed by fatty acid synthase, animal type: FASN; carbonyl reductase 4 / 3-oxoacyl-[acyl-carrier protein] reductase beta subunit: CBR4.
Step 15: (3R)-3-Hydroxydecanoyl-[acyl-carrier protein] <=> trans-Dec-2-enoyl-[acp]. (3R)-3-Hydroxydecanoyl-[acyl-carrier protein] <=> trans-Dec-2-enoyl-[acp] + H2O (R04535, EC 2.3.1.85, 4.2.1.-). Catalysed by fatty acid synthase, animal type: FASN; 3-hydroxyacyl-thioester dehydratase, animal type: HTD2.
Step 16: trans-Dec-2-enoyl-[acp] <=> Decanoyl-[acp]. Decanoyl-[acp] + NADP+ <=> trans-Dec-2-enoyl-[acp] + NADPH + H+ (R04962, EC 2.3.1.85, 1.3.1.-). Catalysed by fatty acid synthase, animal type: FASN; mitochondrial enoyl-[acyl-carrier protein] reductase / trans-2-enoyl-CoA reductase: MECR.
Step 17: Decanoyl-[acp] + Malonyl-[acyl-carrier protein] => 3-Oxododecanoyl-[acp]. Decanoyl-[acp] + Malonyl-[acyl-carrier protein] <=> 3-Oxododecanoyl-[acp] + CO2 + Acyl-carrier protein (R04963, EC 2.3.1.179, 2.3.1.85). Catalysed by fatty acid synthase, animal type: FASN; 3-oxoacyl-[acyl-carrier-protein] synthase II: OXSM.
Step 18: 3-Oxododecanoyl-[acp] <=> (3R)-3-Hydroxydodecanoyl-[acyl-carrier protein]. (3R)-3-Hydroxydodecanoyl-[acyl-carrier protein] + NADP+ <=> 3-Oxododecanoyl-[acp] + NADPH + H+ (R04964, EC 2.3.1.85, 1.1.1.-). Catalysed by fatty acid synthase, animal type: FASN; carbonyl reductase 4 / 3-oxoacyl-[acyl-carrier protein] reductase beta subunit: CBR4.
Step 19: (3R)-3-Hydroxydodecanoyl-[acyl-carrier protein] <=> trans-Dodec-2-enoyl-[acp]. (3R)-3-Hydroxydodecanoyl-[acyl-carrier protein] <=> trans-Dodec-2-enoyl-[acp] + H2O (R04965, EC 2.3.1.85, 4.2.1.-). Catalysed by fatty acid synthase, animal type: FASN; 3-hydroxyacyl-thioester dehydratase, animal type: HTD2.
Step 20: trans-Dodec-2-enoyl-[acp] <=> Dodecanoyl-[acyl-carrier protein]. Dodecanoyl-[acyl-carrier protein] + NADP+ <=> trans-Dodec-2-enoyl-[acp] + NADPH + H+ (R04725, EC 2.3.1.85, 1.3.1.-). Catalysed by fatty acid synthase, animal type: FASN; mitochondrial enoyl-[acyl-carrier protein] reductase / trans-2-enoyl-CoA reductase: MECR.
Step 21: Dodecanoyl-[acyl-carrier protein] + Malonyl-[acyl-carrier protein] => 3-Oxotetradecanoyl-[acp]. Dodecanoyl-[acyl-carrier protein] + Malonyl-[acyl-carrier protein] <=> 3-Oxotetradecanoyl-[acp] + CO2 + Acyl-carrier protein (R04726, EC 2.3.1.179, 2.3.1.85). Catalysed by fatty acid synthase, animal type: FASN; 3-oxoacyl-[acyl-carrier-protein] synthase II: OXSM.
Step 22: 3-Oxotetradecanoyl-[acp] <=> (3R)-3-Hydroxytetradecanoyl-[acyl-carrier protein]. (3R)-3-Hydroxytetradecanoyl-[acyl-carrier protein] + NADP+ <=> 3-Oxotetradecanoyl-[acp] + NADPH + H+ (R04566, EC 2.3.1.85, 1.1.1.-). Catalysed by fatty acid synthase, animal type: FASN; carbonyl reductase 4 / 3-oxoacyl-[acyl-carrier protein] reductase beta subunit: CBR4.
Step 23: (3R)-3-Hydroxytetradecanoyl-[acyl-carrier protein] <=> trans-Tetradec-2-enoyl-[acp]. (3R)-3-Hydroxytetradecanoyl-[acyl-carrier protein] <=> trans-Tetradec-2-enoyl-[acp] + H2O (R04568, EC 2.3.1.85, 4.2.1.-). Catalysed by fatty acid synthase, animal type: FASN; 3-hydroxyacyl-thioester dehydratase, animal type: HTD2.
Step 24: trans-Tetradec-2-enoyl-[acp] <=> Tetradecanoyl-[acp]. Tetradecanoyl-[acp] + NADP+ <=> trans-Tetradec-2-enoyl-[acp] + NADPH + H+ (R04967, EC 2.3.1.85, 1.3.1.-). Catalysed by fatty acid synthase, animal type: FASN; mitochondrial enoyl-[acyl-carrier protein] reductase / trans-2-enoyl-CoA reductase: MECR.
Step 25: Tetradecanoyl-[acp] + Malonyl-[acyl-carrier protein] => 3-Oxohexadecanoyl-[acp]. Tetradecanoyl-[acp] + Malonyl-[acyl-carrier protein] <=> 3-Oxohexadecanoyl-[acp] + CO2 + Acyl-carrier protein (R04968, EC 2.3.1.179, 2.3.1.85). Catalysed by fatty acid synthase, animal type: FASN; 3-oxoacyl-[acyl-carrier-protein] synthase II: OXSM.
Step 26: 3-Oxohexadecanoyl-[acp] <=> (3R)-3-Hydroxypalmitoyl-[acyl-carrier protein]. (3R)-3-Hydroxypalmitoyl-[acyl-carrier protein] + NADP+ <=> 3-Oxohexadecanoyl-[acp] + NADPH + H+ (R04543, EC 2.3.1.85, 1.1.1.-). Catalysed by fatty acid synthase, animal type: FASN; carbonyl reductase 4 / 3-oxoacyl-[acyl-carrier protein] reductase beta subunit: CBR4.
Step 27: (3R)-3-Hydroxypalmitoyl-[acyl-carrier protein] <=> trans-Hexadec-2-enoyl-[acp]. (3R)-3-Hydroxypalmitoyl-[acyl-carrier protein] <=> trans-Hexadec-2-enoyl-[acp] + H2O (R04544, EC 2.3.1.85, 4.2.1.-). Catalysed by fatty acid synthase, animal type: FASN; 3-hydroxyacyl-thioester dehydratase, animal type: HTD2.
Step 28: trans-Hexadec-2-enoyl-[acp] <=> Hexadecanoyl-[acp]. Hexadecanoyl-[acp] + NADP+ <=> trans-Hexadec-2-enoyl-[acp] + NADPH + H+ (R04970, EC 2.3.1.85, 1.3.1.-). Catalysed by fatty acid synthase, animal type: FASN; mitochondrial enoyl-[acyl-carrier protein] reductase / trans-2-enoyl-CoA reductase: MECR.

[Fatty acid biosynthesis, initiation (module M00082, complete in this genome)]
Step 1: Acetyl-CoA <=> Malonyl-CoA. ATP + Acetyl-CoA + HCO3- <=> ADP + Orthophosphate + Malonyl-CoA (R00742, EC 6.4.1.2). Catalysed by acetyl-CoA carboxylase / biotin carboxylase 2: ACACB (101086680); acetyl-CoA carboxylase / biotin carboxylase 1: ACACA (101083046).
Step 2: Malonyl-CoA => Malonyl-[acyl-carrier protein]. Malonyl-CoA + Acyl-carrier protein <=> CoA + Malonyl-[acyl-carrier protein] (R01626, EC 2.3.1.39, 2.3.1.85). Catalysed by [acyl-carrier-protein] S-malonyltransferase: MCAT (101092125); fatty acid synthase, animal type: FASN.
Step 3: From the substrate of step 1: Acetyl-CoA => Acetyl-[acyl-carrier protein]. Acetyl-CoA + Acyl-carrier protein <=> CoA + Acetyl-[acyl-carrier protein] (R01624, EC 2.3.1.85). Catalysed by fatty acid synthase, animal type: FASN.
Step 4: Acetyl-[acyl-carrier protein] + Malonyl-[acyl-carrier protein] => Acetoacetyl-[acp]. Reaction R04355 (FASN, OXSM), as in step 1 of module M00083.

[Further reactions]
* Hexadecanoic acid => Palmitoyl-CoA. ATP + Hexadecanoic acid + CoA <=> AMP + Palmitoyl-CoA + Diphosphate (R01280, EC 6.2.1.3). Catalysed by long-chain-fatty-acid---CoA ligase: ACSL5 (101101342), ACSL1 (101090257), ACSL3 (101081999), ACSL4 (101090925), ACSL6 (101093740); long-chain-fatty-acid---CoA ligase: 101085442, ACSBG1 (101091449), ACSBG3 (102900010).
* Acyl-[acyl-carrier protein] + Malonyl-[acyl-carrier protein] => 3-Oxoacyl-[acyl-carrier protein]. Acyl-[acyl-carrier protein] + Malonyl-[acyl-carrier protein] <=> 3-Oxoacyl-[acyl-carrier protein] + CO2 + Acyl-carrier protein (R02768, EC 2.3.1.179). Catalysed by 3-oxoacyl-[acyl-carrier-protein] synthase II: OXSM.
* 3-Oxoacyl-[acyl-carrier protein] <=> (3R)-3-Hydroxyacyl-[acyl-carrier protein]. (3R)-3-Hydroxyacyl-[acyl-carrier protein] + NADP+ <=> 3-Oxoacyl-[acyl-carrier protein] + NADPH + H+ (R02767, EC 1.1.1.-). Catalysed by carbonyl reductase 4 / 3-oxoacyl-[acyl-carrier protein] reductase beta subunit: CBR4.
* (3R)-3-Hydroxyacyl-[acyl-carrier protein] <=> trans-2,3-Dehydroacyl-[acyl-carrier protein]. (3R)-3-Hydroxyacyl-[acyl-carrier protein] <=> trans-2,3-Dehydroacyl-[acyl-carrier protein] + H2O (R10208, EC 4.2.1.-). Catalysed by 3-hydroxyacyl-thioester dehydratase, animal type: HTD2.
* trans-2,3-Dehydroacyl-[acyl-carrier protein] <=> Acyl-[acyl-carrier protein]. Acyl-[acyl-carrier protein] + NADP+ <=> trans-2,3-Dehydroacyl-[acyl-carrier protein] + NADPH + H+ (R01404, EC 1.3.1.-). Catalysed by fatty acid synthase, animal type: FASN; mitochondrial enoyl-[acyl-carrier protein] reductase / trans-2-enoyl-CoA reductase: MECR.
* Hexadecanoyl-[acp] + Malonyl-[acyl-carrier protein] => 3-Oxostearoyl-[acp]. Hexadecanoyl-[acp] + Malonyl-[acyl-carrier protein] <=> 3-Oxostearoyl-[acp] + Acyl-carrier protein + CO2 (R07762, EC 2.3.1.179). Catalysed by 3-oxoacyl-[acyl-carrier-protein] synthase II: OXSM.
* Tetradecanoyl-[acp] => Tetradecanoic acid. Tetradecanoyl-[acp] + H2O <=> Acyl-carrier protein + Tetradecanoic acid (R08159, EC 3.1.2.14). Catalysed by fatty acid synthase, animal type: FASN.
* Hexadecanoyl-[acp] => Hexadecanoic acid. Hexadecanoyl-[acp] + H2O <=> Acyl-carrier protein + Hexadecanoic acid (R01706, EC 2.3.1.85). Catalysed by fatty acid synthase, animal type: FASN.
* Malonyl-CoA + Acetyl-CoA => Long-chain fatty acid. Acetyl-CoA + n Malonyl-CoA + 2n NADPH + 2n H+ <=> Long-chain fatty acid + n CO2 + 2n NADP+ + (n+1) CoA + n H2O (R05188, EC 2.3.1.85). Catalysed by fatty acid synthase, animal type: FASN.
* Long-chain fatty acid => Long-chain acyl-CoA. ATP + Long-chain fatty acid + CoA <=> AMP + Diphosphate + Long-chain acyl-CoA (R00390, EC 6.2.1.3). Catalysed by long-chain-fatty-acid---CoA ligase: ACSL5, ACSL1, ACSL3, ACSL4, ACSL6; long-chain-fatty-acid---CoA ligase: 101085442, ACSBG1, ACSBG3.
* Malonate => Malonyl-CoA. ATP + Malonate + CoA <=> AMP + Diphosphate + Malonyl-CoA (R12300, EC 6.2.1.76, 6.2.1.-). Catalysed by malonyl-CoA/methylmalonyl-CoA synthetase: ACSF3 (101099921).

[Other genes on the map]
* NDUFAB1 (101099010): acyl carrier protein, mitochondrial [K03955]
* 111556166: estradiol 17-beta-dehydrogenase 8 [K13370; EC 1.1.1.62, 1.1.1.239]
* HSD17B8 (101086309): estradiol 17-beta-dehydrogenase 8 [K13370; EC 1.1.1.62, 1.1.1.239]

[Compounds on the reference map, across all species]
Acetyl-CoA; Malonyl-CoA; Palmitoyl-CoA; Acyl-[acyl-carrier protein]; Acyl-carrier protein; Hexadecanoic acid; Malonate; Long-chain fatty acid; 3-Oxoacyl-[acyl-carrier protein]; trans-2,3-Dehydroacyl-[acyl-carrier protein]; (9Z)-Octadecenoic acid; Oleoyl-[acyl-carrier protein]; Malonyl-[acyl-carrier protein]; (3R)-3-Hydroxyacyl-[acyl-carrier protein]; Octadecanoic acid; Decanoic acid; Dodecanoic acid; Long-chain acyl-CoA; Acetyl-[acyl-carrier protein]; Octadecanoyl-[acyl-carrier protein]; cis-Dec-3-enoyl-[acp]; But-2-enoyl-[acyl-carrier protein]; (3R)-3-Hydroxybutanoyl-[acyl-carrier protein]; (3R)-3-Hydroxydecanoyl-[acyl-carrier protein]; (3R)-3-Hydroxyoctanoyl-[acyl-carrier protein]; (3R)-3-Hydroxypalmitoyl-[acyl-carrier protein]; (3R)-3-Hydroxytetradecanoyl-[acyl-carrier protein]; Dodecanoyl-[acyl-carrier protein]; Acetoacetyl-[acp]; Butyryl-[acp]; 3-Oxohexanoyl-[acp]; (3R)-3-Hydroxyhexanoyl-[acyl-carrier protein]; trans-Hex-2-enoyl-[acp]; Hexanoyl-[acp]; 3-Oxooctanoyl-[acp]; trans-Oct-2-enoyl-[acp]; Octanoyl-[acp]; 3-Oxodecanoyl-[acp]; trans-Dec-2-enoyl-[acp]; Decanoyl-[acp]; 3-Oxododecanoyl-[acp]; (3R)-3-Hydroxydodecanoyl-[acyl-carrier protein]; trans-Dodec-2-enoyl-[acp]; 3-Oxotetradecanoyl-[acp]; trans-Tetradec-2-enoyl-[acp]; Tetradecanoyl-[acp]; 3-Oxohexadecanoyl-[acp]; trans-Hexadec-2-enoyl-[acp]; Hexadecanoyl-[acp]; Octanoic acid; Tetradecanoic acid; (9Z)-Hexadecenoic acid; 3-Oxostearoyl-[acp]; (3R)-3-Hydroxyoctadecanoyl-[acyl-carrier protein]; (2E)-Octadecenoyl-[acp]; Hexadecenoyl-[acyl-carrier protein]; Long-chain acyl-[acyl-carrier protein]; n-7 Unsaturated acyl-[acyl-carrier protein]

[Modules complete in this genome]
* beta-Oxidation, acyl-CoA synthesis (M00086)
* Fatty acid biosynthesis, initiation (M00082)
* Fatty acid biosynthesis, elongation (M00083)
* Fatty acid biosynthesis in mitochondria, animals (M00873)

[Related pathways]
* Citrate cycle (TCA cycle); Fatty acid elongation; Fatty acid degradation; beta-Alanine metabolism; Glycerolipid metabolism; Glycerophospholipid metabolism; Pyruvate metabolism; Lipoic acid metabolism

[References]
* Salas JJ and Ohlrogge JB. Characterization of substrate specificity of plant FatA and FatB acyl-ACP thioesterases. Arch Biochem Biophys 403:25-34 (2002) doi:10.1016/S0003-9861(02)00017-6
* Zhang YM et al. The application of computational methods to explore the diversity and structure of bacterial fatty acid synthase. J Lipid Res 44:1-10 (2003) doi:10.1194/jlr.R200016-JLR200
* Voelker T and Kinney AJ. VARIATIONS IN THE BIOSYNTHESIS OF SEED-STORAGE LIPIDS. Annu Rev Plant Physiol Plant Mol Biol 52:335-361 (2001) doi:10.1146/annurev.arplant.52.1.335
* Barker GC et al. Novel insights into seed fatty acid synthesis and modification pathways from genetic diversity and quantitative trait Loci analysis of the Brassica C genome. Plant Physiol 144:1827-42 (2007) doi:10.1104/pp.107.096172
* Bowman CE and Wolfgang MJ. Role of the malonyl-CoA synthetase ACSF3 in mitochondrial metabolism. Adv Biol Regul 71:34-40 (2019) doi:10.1016/j.jbior.2018.09.002
* Venkatesan R et al. Insights into mitochondrial fatty acid synthesis from the structure of heterotetrameric 3-ketoacyl-ACP reductase/3R-hydroxyacyl-CoA dehydrogenase. Nat Commun 5:4805 (2014) doi:10.1038/ncomms5805
* Hiltunen JK et al. Mitochondrial fatty acid synthesis--an adopted set of enzymes making a pathway of major importance for the cellular metabolism. Prog Lipid Res 49:27-45 (2010) doi:10.1016/j.plipres.2009.08.001
* Kastaniotis AJ et al. Mitochondrial fatty acid synthesis, fatty acids and mitochondrial physiology. Biochim Biophys Acta Mol Cell Biol Lipids 1862:39-48 (2017) doi:10.1016/j.bbalip.2016.08.011
